Phosphatidylethanolamine biosynthesis in Moheibacter lacus

Class: Phospholipid metabolism. Proteins placed by automatic annotation (unreviewed entries).

Sub-pathway: phosphatidylethanolamine from CDP-diacylglycerol
Step 2 of 2: phosphatidylserine decarboxylase (EC 4.1.1.65). Genes: psd (HU137_09155, A0A838ZSH9)
  a 1,2-diacyl-sn-glycero-3-phospho-L-serine + H(+) = a 1,2-diacyl-sn-glycero-3-phosphoethanolamine + CO2 [RHEA:20828]
